UMP biosynthesis via de novo pathway in Staphylococcus aureus subsp. aureus USA300

Class: Pyrimidine metabolism. Proteins placed by automatic annotation (unreviewed entries).

Sub-pathway: (S)-dihydroorotate from bicarbonate
Step 1 of 3: carbamoyl-phosphate synthase (glutamine-hydrolyzing) (EC 6.3.5.5); glutaminase (EC 3.5.1.2). Genes: carA (SAUSA300_1095, A0A0H2XIN1)
  hydrogencarbonate + L-glutamine + 2 ATP + H2O = carbamoyl phosphate + L-glutamate + 2 ADP + phosphate + 2 H(+) [RHEA:18633]
  L-glutamine + H2O = L-glutamate + NH4(+) [RHEA:15889]
Step 3 of 3: dihydroorotase (EC 3.5.2.3). Genes: pyrC (SAUSA300_1094, A0A0H2XIA8)
  (S)-dihydroorotate + H2O = N-carbamoyl-L-aspartate + H(+) [RHEA:24296]

Sub-pathway: orotate from (S)-dihydroorotate (quinone route)
Step 1 of 1: dihydroorotate dehydrogenase (quinone) (EC 1.3.5.2); dihydroorotate dehydrogenase (NAD(+)) (EC 1.3.1.14). Genes: pyrD (SAUSA300_2526, A0A0H2XFW6)
  (S)-dihydroorotate + a quinone = orotate + a quinol [RHEA:30187]
  (S)-dihydroorotate + NAD(+) = orotate + NADH + H(+) [RHEA:13513]

Sub-pathway: UMP from orotate
Step 1 of 2: orotate phosphoribosyltransferase (EC 2.4.2.10). Genes: pyrE (SAUSA300_1098, A0A0H2XH75)
  orotidine 5'-phosphate + diphosphate = orotate + 5-phospho-alpha-D-ribose 1-diphosphate [RHEA:10380]
